EMBL GEMs Bradyrhizobium valentinum LmjM3, a genome-scale metabolic model of Bradyrhizobium valentinum LmjM3: subsystems with one or two reactions
The model file names no subsystems; reactions are grouped by the subsystem or pathway that their identifiers have in BiGG, VMH, KEGG or MetaCyc, so a group may be only a fragment of its pathway.

Benzoate degradation
- CoA + 3-Oxoadipyl-CoA => Acetyl-CoA + Succinyl-CoA in the cytosol. 3-oxoadipyl-CoA thiolase (EC 2.3.1.174), encoded by WP_057848459.1 or WP_057853697.1 or WP_057854941.1.

Carbohydrate Metabolism
- (S)-2-Acetolactate + H+ => CO2 + R Acetoin in the cytosol. Acetolactate decarboxylase (EC 4.1.1.5), no gene assigned.

Pyruvate Met
- Acetyl phosphate + H2O => Acetate + H+ + Phosphate in the cytosol. Acylphosphatase (2) (EC 3.6.1.7), encoded by WP_057854619.1.

Transport of unknown mechanism
- Acetamide [extracellular space] <=> Acetamide [cytosol]. Acetamide transport, extracellular, no gene assigned.

Coenzymes and prosthetic groups
- 5-amino-1-(5-phospho-D-ribosyl)imidazole + H2O => 4-Amino-5-hydroxymethyl-2-methylpyrimidine + Glycolaldehyde + 0.5 O2 + Phosphate in the cytosol. 4 amino 5 hydroxymethyl 2 methylpyrimidine synthetase, encoded by WP_057854963.1.

IMP Biosynthesis
- 5-amino-1-(5-phospho-D-ribosyl)imidazole + CO2 <=> 5-amino-1-(5-phospho-D-ribosyl)imidazole-4-carboxylate + H+ in the cytosol. Phosphoribosylaminoimidazole carboxylase (EC 4.1.1.21), encoded by WP_057851901.1 and WP_057851902.1.

Stickland Reaction
- 2-Oxoglutarate + D-Alanine <=> D-Glutamate + Pyruvate in the cytosol. D-alanine transaminase (EC 2.6.1.21), encoded by WP_057851978.1.

Ubiquinone Biosynthesis
- 2-Demethylmenaquinone 8 + S-Adenosyl-L-methionine + H+ => S-Adenosyl-L-homocysteine + Menaquinol 8 in the cytosol. S-adenosylmethione:2-demthylmenaquinone methyltransferase (menaquinone 8), encoded by WP_057850089.1.

Urea cycle/amino group metabolism
- L-Arginine + H2O => Ornithine + Urea in the cytosol. Arginase (EC 3.5.3.1), encoded by WP_057852549.1.

Alternate Carbon and Nitrogen source, Amines and Polyamines Metabolism
- Betaine aldehyde + H2O + NADP+ => Glycine betaine + 2 H+ + NADPH in the cytosol. Betaine-aldehyde dehydrogenase (EC 1.2.1.8), no gene assigned.
- H2O + Choline sulfate => Choline + H+ + Sulfate in the cytosol. CHOLINE-SULFATASE-RXN (EC 3.1.6.6), encoded by WP_057849195.1.

Aromatic Compounds Degradation, Toluene Pathway
- O2 + Catechol => 2-Hydroxymuconate semialdehyde in the cytosol. Catechol 2 3 dioxygenase (EC 1.13.11.2), encoded by WP_057849875.1.
- H2O + 2-Hydroxymuconate semialdehyde => Formate + 2 H+ + 2-Oxopent-4-enoate in the cytosol. 2 hydroxymuconic semi aldehyde (EC 3.7.1.9), encoded by WP_057852145.1.

Pyrimidine metabolism
- DCMP + H+ + H2O <=> DUMP + Ammonium in the cytosol. DCMP deaminase (EC 3.5.4.12), encoded by WP_057853988.1.

Phenylacetyl-CoA pathway
- CoA + 2 H2O + 1,2-Dihydroxy-1,2-dihydrophenylacetyl-CoA => (3S)-3-Hydroxyadipyl-CoA + Acetyl-CoA + H+ + H2 in the cytosol. 1,2-Dihydroxy-1,2-dihydrophenylacetyl-CoA Hydratase/Isomerase/Ketothiolase complex, encoded by WP_057848459.1 and WP_057854085.1 and WP_057855673.1.

Riboflavin metabolism
- GTP + 3 H2O => Formate + 2 H+ + Diphosphate + 2 5 Diamino 6 hydroxy 4 5 phosphoribosylamino pyrimidine in the cytosol. GTP cyclohydrolase II, encoded by WP_057852165.1 or WP_057855837.1.
- H+ + H2O + 2 5 Diamino 6 hydroxy 4 5 phosphoribosylamino pyrimidine => 5-Amino-6-(5'-phosphoribosylamino)uracil + Ammonium in the cytosol. Diaminohydroxyphosphoribosylaminopyrimidine deaminase, encoded by WP_057849402.1.

Methane metabolism
- Formate + NAD+ => CO2 + NADH in the cytosol. Formate dehydrogenase (EC 1.2.1.2), encoded by (WP_057848894.1 and WP_057848900.1) or (WP_057848900.1 and WP_057852605.1) or (WP_057851048.1 and WP_057851050.1 and WP_057851051.1 and WP_057851052.1).

Wood Ljungadhl Pathway
- CO2 + H+ + Ferredoxin (reduced form 4:2) => Formate + Ferredoxin (oxidized form 4:2) in the cytosol. Formate Dehydrogenase(Ferredoxin dependent), encoded by WP_057848894.1.

Photosynthesis
- H+ + NADP+ + 2 Reduced ferredoxin <=> NADPH + 2 Oxidized ferredoxin in the cytosol. Ferredoxin---NADP+ reductase (EC 1.18.1.2), no gene assigned.

Glycolysis
- FAD [cytosol] + D-Gluconate [periplasm] <=> FADH2 [cytosol] + 2-Dehydro-D-gluconate [periplasm]. GADktpp (EC 1.1.99.3), encoded by WP_057850230.1 and WP_057851681.1.

Galactose metabolism
- Alpha-D-Galactose 1-phosphate + H+ + UTP <=> Diphosphate + UDPgalactose in the cytosol. Galactose 1 phosphate uridylyltransferase (EC 2.7.7.64), no gene assigned.

Glycine, serine and threonine metabolism
- Glycine + H+ + Lipoylprotein => CO2 + S Aminomethyldihydrolipoylprotein in the cytosol. Glycine-cleavage complex (EC 1.4.4.2), encoded by WP_057848591.1.
- 2-Oxobutanoate + CoA + NAD+ => CO2 + NADH + Propanoyl-CoA in the cytosol. 2-Oxobutanoate dehydrogenase, cytosolic, encoded by WP_057848513.1 and WP_057848514.1 and WP_057848546.1 and WP_057848932.1.

One carbon pool by folate
- 5,6,7,8-Tetrahydrofolate + S Aminomethyldihydrolipoylprotein => 5,10-Methylenetetrahydrofolate + Ammonium + Dihydrolipolprotein in the cytosol. Glycine cleavage complex (EC 2.1.2.10), encoded by WP_082646445.1.

Calvin cycle/Pentose phosphate pathway
- (R)-S-Lactoylglutathione <=> Reduced glutathione + Methylglyoxal in the cytosol. Glyoxalase I; Ni-dependent (EC 4.4.1.5), encoded by WP_057850740.1.
- ATP + D-Ribulose 5-phosphate => ADP + H+ + D-Ribulose 1,5-bisphosphate in the cytosol. Phosphoribulokinase (EC 2.7.1.19), no gene assigned.

Glutathione metabolism
- 2 Reduced glutathione + Hydrogen peroxide => Oxidized glutathione + 2 H2O in the cytosol. Glutathione peridoxase (EC 1.11.1.9), encoded by WP_057850447.1 or WP_057851397.1.

Terpenoid backbone biosynthesis
- Hydroxymethylglutaryl CoA => Acetoacetate + Acetyl-CoA in the cytosol. Hydroxymethylglutaryl-CoA lyase (EC 4.1.3.4), encoded by WP_057849068.1 or WP_057850764.1.

Respiratory chain
- D-Lactate + Menaquinone 6 => Pyruvate + Menaquinol 6 in the cytosol. LDH D1, encoded by WP_057854251.1.
- H+ + NADPH + Menaquinone 6 => NADP+ + Menaquinol 6 in the cytosol. NADPHQR, encoded by WP_057851512.1.

Laminarine Metabolism
- 14 H2O + Laminarin (n=30 repeat units, beta -1,3 glc) => 15 Laminaribiose in the extracellular space. Laminarinase (extracellular), encoded by WP_057850151.1.

Starch and sucrose metabolism
- H2O + Maltose => 2 D-Glucose in the cytosol. Alpha glucosidase (EC 3.2.1.20), encoded by WP_082646234.1.
- Maltose + Phosphate => D-Glucose + Beta D Glucose 1 phosphate in the cytosol. Maltose phosphorylase (EC 2.4.1.8), encoded by WP_057849898.1.

Inositol phosphate metabolism
- D-Glucose 6-phosphate => 1D-myo-Inositol 1-phosphate in the cytosol. Myo Inositol 1 phosphate synthase (EC 5.5.1.4), encoded by WP_057850826.1.

1 2 Propanediol Catabolism
- CoA + NAD+ + Propanal <=> H+ + NADH + Propanoyl-CoA in the cytosol. Methylmalonate-semialdehyde dehydrogenase (propanol) (EC 1.2.1.87), encoded by WP_057855257.1.

Inositol Metabolism
- CoA + Malonate semialdehyde + NAD+ => Acetyl-CoA + CO2 + NADH in the cytosol. Methylmalonate-semialdehyde dehydrogenase (malonic semialdehyde) (EC 1.2.1.27), encoded by WP_057855188.1 or WP_057855257.1.

Nicotinate and nicotinamide metabolism
- H+ + Nicotinate + 5-Phospho-alpha-D-ribose 1-diphosphate => Nicotinate D-ribonucleotide + Diphosphate in the cytosol. NAPRTase (EC 2.4.2.11), encoded by WP_057851676.1.

Other
- H+ + Ammonia <=> Ammonium in the cytosol. Ammomnium proton dissociation, spontaneous (no gene).

Biomass and maintenance functions
- ATP + H2O => ADP + H+ + Phosphate in the cytosol. Nucleoside-triphosphatase (ATP) (EC 3.6.4.9), encoded by WP_057849083.1 or WP_057851866.1.
- ATP + H2O => ADP + H+ + Phosphate in the cytosol. ATP maintenance requirement (EC 3.6.1.15, 3.6.1.3, 3.6.1.5), spontaneous (no gene).

Photorespiration/Glyoxylate Degredation
- H+ + Oxalate => CO2 + Formate in the cytosol. Oxalate decarboxylase (EC 4.1.1.2), encoded by WP_057848284.1 or WP_057850920.1 or WP_057851744.1.

Aromatic Acid Breakdown
- Phenylacetic acid [extracellular space] <=> Phenylacetic acid [periplasm]. Phenylacetic acid transport via outer membrane porin, encoded by WP_057848948.1.

Gluconeogenesis
- H+ + Pyruvate + Lipoamide => CO2 + S-Acetyldihydrolipoamide in the cytosol. Pyruvate dehydrogenase (lipoamide) (EC 1.2.4.1), encoded by WP_057848793.1.
- CoA + S-Acetyldihydrolipoamide <=> Acetyl-CoA + Dihydrolipoamide in the cytosol. Pyruvate dehydrogenase (dihydrolipoamide) reversible (EC 2.3.1.12), no gene assigned.

Phenylalanine metabolism
- H2 + O2 + Phenylacetyl-CoA => 1,2-Dihydroxy-1,2-dihydrophenylacetyl-CoA in the cytosol. Phenylacetyl-CoA oxygenase/reductase, encoded by WP_057854046.1 and WP_057854047.1 and WP_057854048.1 and WP_057854049.1 and WP_057854092.1.

Fatty Acid Metabolism
- H2O + Phosphatidylethanolamine (dioctadecanoyl, n-C18:0) => 2-Acyl-sn-glycero-3-phosphoethanolamine (n-C18:0) + H+ + Octadecanoate (n-C18:0) in the cytosol. PLIPA1E180 (EC 3.1.1.32), no gene assigned.

Respiration
- ATP + Diphosphate => ADP + Inorganic triphosphate in the cytosol. Polyphosphate kinase, encoded by WP_057851410.1 or WP_057855637.1.
- ATP + Phosphate => ADP + Diphosphate in the cytosol. Polyphosphate kinase, encoded by WP_057855637.1.

Nucleotides and nucleic acids
- ATP + N2-Formyl-N1-(5-phospho-D-ribosyl)glycinamide + L-Glutamine + H2O => ADP + 2-(Formamido)-N1-(5-phospho-D-ribosyl)acetamidine + L-Glutamate + 2 H+ + Phosphate in the cytosol. Phosphoribosylformylglycinamidine synthase (EC 6.3.5.3), encoded by WP_057848558.1 and WP_057848563.1 and WP_057848565.1.
- 2 H2O + O2 + Urate => Allantoin + CO2 + Hydrogen peroxide in the cytosol. Uricase (EC 1.7.3.3), encoded by WP_057851710.1.

Vitamin B6 metabolism
- O2 + Pyridoxine => Hydrogen peroxide + Pyridoxal in the cytosol. Pyridoxine oxidase (EC 1.4.3.5), encoded by WP_057855113.1.

Carbon fixation
- O2 + D-Ribulose 1,5-bisphosphate => 2-Phosphoglycolate + 3-Phospho-D-glycerate + 2 H+ in the cytosol. Ribulose-bisphosphate carboxylase (EC 4.1.1.39), encoded by WP_057851184.1 and WP_057851213.1.

Secondary transporters
- H+ [extracellular space] + D-Sorbitol [extracellular space] => H+ [cytosol] + D-Sorbitol [cytosol]. D sorbitol transport in via proton symport, no gene assigned.

Glycogen and sucrose metabolism
- D-Fructose 6-phosphate + UDPglucose => H+ + Sucrose 6-phosphate + UDP in the cytosol. Sucrose phosphate synthase (EC 2.4.1.14), encoded by WP_057849814.1.
- H2O + Sucrose 6-phosphate => Phosphate + Sucrose in the cytosol. Sucrose-phosphate phosphatase (EC 3.1.3.24), no gene assigned.

Alanine, aspartate and glutamate metabolism
- Pyruvate + L-Serine <=> L-Alanine + Hydroxypyruvate in the cytosol. Serine-pyruvate aminotransferase (EC 2.6.1.51), encoded by WP_057848623.1 or WP_057854221.1.

Oxidoreduction of electron transfer metabolites
- H+ + NADPH + Succinyl-CoA <=> CoA + NADP+ + Succinic semialdehyde in the cytosol. Succinyl-coA reductase (NADPH) (EC 1.2.1.76), encoded by WP_057849729.1.

SUCC transport
- ATP [cytosol] + H2O [cytosol] + Succinate [extracellular space] => ADP [cytosol] + H+ [cytosol] + Phosphate [cytosol] + Succinate [cytosol]. Succinate transport via ABC system, encoded by WP_057854207.1.

Cofactor and Prosthetic Group Metabolism
- Hydrogen peroxide + Reduced thioredoxin => 2 H2O + Oxidized thioredoxin in the cytosol. Hydrogen peroxide reductase (thioredoxin) (EC 1.11.1.16), encoded by (WP_016847387.1 and WP_082645996.1) or (WP_057847949.1 and WP_057850195.1) or (WP_057853735.1 and WP_082645996.1).

ATP-driven transport
- ATP [cytosol] + H2O [cytosol] + L-Threonine [extracellular space] => ADP [cytosol] + H+ [cytosol] + Phosphate [cytosol] + L-Threonine [cytosol]. L-threonine transport via ABC system, encoded by WP_057853065.1 and WP_057853066.1 and WP_057853067.1 and WP_057853115.1 and WP_057855542.1.

Tryptophan metabolism
- 2-Oxoglutarate + L-Tryptophan <=> L-Glutamate + Indolepyruvate in the cytosol. Tryptophan transaminase (EC 2.6.1.27), encoded by WP_057850974.1 or WP_057851393.1 or WP_057852461.1 or WP_057855834.1.

Aminosugar metabolism
- H2O + UDP-N-acetyl-D-glucosamine => N-Acetyl-D-mannosamine + H+ + UDP in the cytosol. UDP-N-acetyl-D-glucosamine 2-epimerase (Hydrolysis) (EC 5.1.3.7), encoded by WP_057855127.1.

UREA CYCLE
- 2 H+ + H2O + Urea => CO2 + 2 Ammonium in the cytosol. Urease (EC 3.5.1.5), encoded by (WP_057841053.1 and WP_057853160.1 and WP_057853183.1) or (WP_057841053.1 and WP_057853155.1 and WP_057853156.1 and WP_057853160.1 and WP_057853161.1 and WP_057853183.1 and WP_057854565.1).

Transport, ABC system
- ATP [cytosol] + H2O [cytosol] + Urea [periplasm] => ADP [cytosol] + H+ [cytosol] + Phosphate [cytosol] + Urea [cytosol]. Urea transport via ABC system (periplasm), encoded by WP_057851610.1 and WP_057851612.1 and WP_057852990.1 and WP_057853162.1 and WP_057853184.1.

Xylan Metabolism
- H2O + Xylan (12 backbone units, 3 glcur side chain) => Xylan (4 backbone units, 1 glcur side chain) + Xylan (8 backbone units, 2 glcur side chain) in the extracellular space. Xylanase (endo-acting) (extracellular), encoded by WP_057853913.1.
- H2O + Xylan (8 backbone units, 2 glcur side chain) => 2 Xylan (4 backbone units, 1 glcur side chain) in the extracellular space. Xylanase (endo-acting) (extracellular), encoded by WP_057853913.1.